Glyoxylate cycle in alpha proteobacterium IMCC14465

Class: Carbohydrate metabolism. Proteins placed by automatic annotation (unreviewed entries).

Sub-pathway: (S)-malate from isocitrate
Step 2 of 2: malate synthase (EC 2.3.3.9). Genes: glcB (IMCC14465_15200, J9DET0)
  glyoxylate + acetyl-CoA + H2O = (S)-malate + CoA + H(+) [RHEA:18181]
